Pathway: Oxidative phosphorylation - Pieris rapae (cabbage white)
KEGG pathway prap00190
Organism: Pieris rapae (cabbage white) (Eukaryotes > Animals > Insects > Lepidoptera)
Projected from a reference pathway through KEGG orthologs, so not all of it need apply to this organism.
Class: Metabolism > Energy metabolism

[Reactions]
  Succinate + Quinone => Fumarate + Hydroquinone. Quinone + Succinate <=> Hydroquinone + Fumarate (R02164, EC 1.3.5.1). Catalysed by succinate dehydrogenase (ubiquinone) flavoprotein subunit: SdhA (111000336), 111003328; succinate dehydrogenase (ubiquinone) iron-sulfur subunit: 110997185, 111003618; succinate dehydrogenase (ubiquinone) cytochrome b560 subunit: 111001945, 111003366; succinate dehydrogenase (ubiquinone) membrane anchor subunit: SdhD (111001408).
  Ubiquinone + NADH + H+ => Ubiquinol + NAD+. Ubiquinone + NADH + H+ + 4 H+ <=> Ubiquinol + NAD+ + 4 H+ (R11945, EC 7.1.1.2). Catalysed by NADH-ubiquinone oxidoreductase chain 1: ND1 (11030472); NADH-ubiquinone oxidoreductase chain 2: ND2 (11030477); NADH-ubiquinone oxidoreductase chain 3: ND3 (11030483); NADH-ubiquinone oxidoreductase chain 4: ND4 (11030473); NADH-ubiquinone oxidoreductase chain 4L: ND4L (11030476); NADH-ubiquinone oxidoreductase chain 5: ND5 (11030474); NADH-ubiquinone oxidoreductase chain 6: ND6 (11030475); NADH dehydrogenase (ubiquinone) Fe-S protein 1: 110992503, ND-75 (110998579); NADH dehydrogenase (ubiquinone) Fe-S protein 2: 111000356, ND-49 (111000710); NADH dehydrogenase (ubiquinone) Fe-S protein 3: 110994801, ND-30 (111002595); NADH dehydrogenase (ubiquinone) Fe-S protein 7: 111003418; NADH dehydrogenase (ubiquinone) Fe-S protein 8: 110995668, Ndufs8 (111002821); NADH dehydrogenase (ubiquinone) flavoprotein 1: ND-51 (110994203); NADH dehydrogenase (ubiquinone) flavoprotein 2: ND-24 (110992159), 110995794.
  Ubiquinone + Succinate <=> Ubiquinol + Fumarate (R13223, EC 1.3.5.1). Catalysed by succinate dehydrogenase (ubiquinone) flavoprotein subunit: SdhA, 111003328; succinate dehydrogenase (ubiquinone) iron-sulfur subunit: 110997185, 111003618.

[Other genes on the map]
  CYTB (11030471): cytochrome b [K00412]
  COX1 (11030478): cytochrome c oxidase subunit I [K02256; EC 7.1.1.9]
  COX2 (11030479): cytochrome c oxidase subunit II [K02261]
  ATP8 (11030480): ATP synthase F0 subunit 8 [K02125]
  ATP6 (11030481): ATP synthase F0 subunit 6 [K02126]
  COX3 (11030482): cytochrome c oxidase subunit III [K02262]
  110991936: V-type proton ATPase catalytic subunit A [K02145; EC 7.1.2.2]
  ND-B14 (110992379): NADH dehydrogenase [ubiquinone] 1 alpha subcomplex subunit 6 [K03950]
  110992380: NADH dehydrogenase [ubiquinone] 1 alpha subcomplex subunit 6-like isoform X2 [K03950]
  Cyt-c1 (110992440): cytochrome c1-2, heme protein, mitochondrial [K00413]
  NP15.6 (110992698): NADH dehydrogenase [ubiquinone] 1 beta subcomplex subunit 11, mitochondrial [K11351]
  VhaAC45 (110992815): V-type proton ATPase subunit S1 [K03662]
  110992823: uncharacterized protein LOC110992823 [K03662]
  UQCR-Q (110992859): cytochrome b-c1 complex subunit 8 [K00418]
  ND-39 (110992866): NADH dehydrogenase [ubiquinone] 1 alpha subcomplex subunit 9, mitochondrial [K03953]
  ox (110993172): cytochrome b-c1 complex subunit 9 [K00419]
  ND-B8 (110993474): NADH dehydrogenase [ubiquinone] 1 alpha subcomplex subunit 2 [K03946]
  110993579: ATP synthase subunit O, mitochondrial-like [K02137]
  COX5A (110993669): cytochrome c oxidase subunit 5A, mitochondrial [K02264]
  Vha44 (110993777): V-type proton ATPase subunit C [K02148]
  ATPsyngamma (110993784): ATP synthase subunit gamma, mitochondrial [K02136]
  110994098: cytochrome c oxidase subunit 4 isoform 1, mitochondrial [K02263]
  110994099: cytochrome c oxidase subunit 4 isoform 1, mitochondrial-like isoform X1 [K02263]
  Vha13 (110994103): V-type proton ATPase subunit G [K02152]
  ND-18 (110994455): NADH dehydrogenase [ubiquinone] iron-sulfur protein 4, mitochondrial isoform X1 [K03937]
  levy (110994536): cytochrome c oxidase subunit 6A1, mitochondrial [K02266]
  ATPsynE (110995025): ATP synthase subunit e, mitochondrial [K02129]
  110995176: NADH dehydrogenase [ubiquinone] 1 beta subcomplex subunit 2, mitochondrial-like [K03958]
  Vha26 (110995368): V-type proton ATPase subunit E [K02150]
  Cox11 (110995391): cytochrome c oxidase assembly protein COX11, mitochondrial [K02258]
  110995416: cytochrome c oxidase subunit 6B1 isoform X2 [K02267]
  ATPsyndelta (110995492): ATP synthase subunit delta, mitochondrial [K02134]
  Vha100-2 (110995620): V-type proton ATPase 116 kDa subunit a1 [K02154]
  Cox10 (110995663): protoheme IX farnesyltransferase, mitochondrial [K02257; EC 2.5.1.141]
  110995975: NADH dehydrogenase [ubiquinone] 1 beta subcomplex subunit 9-like [K03965]
  110996311: uncharacterized protein LOC110996311 [K03956]
  Atpsyn-beta (110996448): ATP synthase subunit beta, mitochondrial [K02133; EC 7.1.2.2]
  110996518: ATP synthase subunit beta, mitochondrial-like [K02133; EC 7.1.2.2]
  ND-PDSW (110996613): NADH dehydrogenase [ubiquinone] 1 beta subcomplex subunit 10 [K03966]
  110996672: LOW QUALITY PROTEIN: cytochrome b-like [K00412]
  sun (110996727): protein stunted isoform X1 [K02135]
  cype (110996786): cytochrome c oxidase subunit 6C [K02268]
  110996805: cytochrome c oxidase subunit 5B, mitochondrial [K02265]
  110996986: V-type proton ATPase 116 kDa subunit a1 [K02154]
  ATPsynF (110997113): putative ATP synthase subunit f, mitochondrial [K02130]
  ND-ACP (110997139): acyl carrier protein, mitochondrial isoform X1 [K03955]
  110997219: cytochrome c oxidase subunit 7C, mitochondrial [K02272]
  110997430: ATP synthase subunit d, mitochondrial-like isoform X1 [K02138]
  110997487: NADH dehydrogenase [ubiquinone] 1 alpha subcomplex subunit 8-like [K03952]
  110997693: cytochrome c oxidase assembly protein COX15 homolog [K02259; EC 1.17.99.9]
  ATPsynO (110998278): ATP synthase subunit O, mitochondrial [K02137]
  ND-B22 (110998391): NADH dehydrogenase [ubiquinone] 1 beta subcomplex subunit 9-like [K03965]
  110998399: uncharacterized protein LOC110998399 [K02153]
  ND-SGDH (110998558): NADH dehydrogenase [ubiquinone] 1 beta subcomplex subunit 5, mitochondrial [K03961]
  ATPsynC (110998583): ATP synthase lipid-binding protein, mitochondrial [K02128]
  ATPsynB (110998610): ATP synthase subunit b, mitochondrial isoform X1 [K02127]
  ND-13A (110998649): probable NADH dehydrogenase [ubiquinone] iron-sulfur protein 6, mitochondrial [K03939]
  110998736: uncharacterized protein LOC110998736 [K02270]
  Nurf-38 (110998825): inorganic pyrophosphatase [K11726; EC 3.6.1.1]
  Vha55 (110998939): V-type proton ATPase subunit B [K02147]
  110999022: NADH dehydrogenase [ubiquinone] 1 beta subcomplex subunit 7 [K03963]
  VhaPPA1-1 (110999081): V-type proton ATPase 21 kDa proteolipid subunit [K03661]
  VATPc (110999349): V-type proton ATPase 16 kDa proteolipid subunit [K02155]
  ND-MNLL (110999594): uncharacterized protein LOC110999594 [K03957]
  VhaAC39-1 (110999637): V-type proton ATPase subunit d [K02146]
  ND-B14.5B (110999731): NADH dehydrogenase [ubiquinone] 1 subunit C2 [K03968]
  UQCR-C2 (110999777): cytochrome b-c1 complex subunit 2, mitochondrial [K00415]
  ND-15 (110999932): NADH dehydrogenase [ubiquinone] iron-sulfur protein 5 [K03938]
  ND-B17.2 (110999951): probable NADH dehydrogenase [ubiquinone] 1 alpha subcomplex subunit 12 [K11352]
  111000084: ATP synthase subunit beta, mitochondrial-like [K02133; EC 7.1.2.2]
  111000089: V-type proton ATPase 116 kDa subunit a1-like [K02154]
  ND-B14.7 (111000190): NADH dehydrogenase [ubiquinone] 1 alpha subcomplex subunit 11 [K03956]
  111000316: NADH dehydrogenase [ubiquinone] 1 alpha subcomplex subunit 7 [K03951]
  ND-42 (111000384): NADH dehydrogenase [ubiquinone] 1 alpha subcomplex subunit 10, mitochondrial [K03954]
  111000458: probable NADH dehydrogenase [ubiquinone] 1 alpha subcomplex subunit 12 [K11352]
  111000633: leucine-rich repeat extensin-like protein 5 [K03951]
  ND-B18 (111000936): NADH dehydrogenase [ubiquinone] 1 beta subcomplex subunit 7 [K03963]
  111001313: V-type proton ATPase subunit D [K02149]
  RFeSP (111001344): cytochrome b-c1 complex subunit Rieske, mitochondrial [K00411; EC 7.1.1.8]
  Vha14-1 (111001415): V-type proton ATPase subunit F [K02151]
  111001707: NADH dehydrogenase [ubiquinone] 1 alpha subcomplex subunit 8 [K03952]
  111001820: V-type proton ATPase subunit e 2 [K02153]
  111002166: cytochrome c [K08738]
  blw (111002617): ATP synthase subunit alpha, mitochondrial [K02132]
  111002910: cytochrome b-c1 complex subunit 6, mitochondrial [K00416]
  ND-MLRQ (111003122): cytochrome c oxidase subunit NDUFA4 [K03948]
  111003198: V-type proton ATPase subunit D-like [K02149]
  ND-B16.6 (111003201): NADH dehydrogenase [ubiquinone] 1 alpha subcomplex subunit 13 [K11353]
  ND-B12 (111003300): NADH dehydrogenase [ubiquinone] 1 beta subcomplex subunit 3 [K03959]
  111003349: ATP synthase subunit gamma, mitochondrial-like isoform X1 [K02136]
  111003377: ATP synthase subunit b, mitochondrial-like [K02127]
  ATPsynD (111003447): ATP synthase subunit d, mitochondrial [K02138]
  VhaSFD (111003503): V-type proton ATPase subunit H isoform X1 [K02144]
  111003561: NADH dehydrogenase [ubiquinone] 1 beta subcomplex subunit 6-like [K03962]
  Uccr (111003810): cytochrome b-c1 complex subunit 7 [K00417]
  ND-B17 (111003849): NADH dehydrogenase [ubiquinone] 1 beta subcomplex subunit 6-like [K03962]
  ND-13B (111003859): NADH dehydrogenase [ubiquinone] 1 alpha subcomplex subunit 5 [K03949]
  ATPsynCF6 (111003946): ATP synthase-coupling factor 6, mitochondrial [K02131]
  Vha100-1 (111004085): V-type proton ATPase 116 kDa subunit a1 isoform X1 [K02154]
  111004102: cytochrome b-c1 complex subunit Rieske, mitochondrial-like [K00411; EC 7.1.1.8]
  111004383: cytochrome b-c1 complex subunit 6, mitochondrial [K00416]
  ND-ASHI (111004452): NADH dehydrogenase [ubiquinone] 1 beta subcomplex subunit 8, mitochondrial [K03964]
  123689748: cytochrome c oxidase subunit 5B, mitochondrial-like [K02265]

[Compounds on the reference map, across all species]
H2O; ATP; NAD+; NADH; Oxygen; ADP; Orthophosphate; Diphosphate; Succinate; H+; Fumarate; Triphosphate

[Modules complete in this genome]
  NADH:ubiquinone oxidoreductase, mitochondria (M00142)
  NADH dehydrogenase (ubiquinone) Fe-S protein/flavoprotein complex, mitochondria (M00143)
  Succinate dehydrogenase (ubiquinone) (M00148)
  Cytochrome bc1 complex respiratory unit (M00151)
  V-type ATPase, eukaryotes (M00160)
